Organism: Mus musculus (translated from human by orthology)
Evidence: text mining, prediction, high-throughput screens or automatic expansion of pathway diagrams; not curated as such by hand

Text-mined or predicted regulation:
1. Transcription factors without a cited paper, each regulates transcription of [this gene product]: Esr1, Foxa1, Runx1, Tal1, Tfap2c [PAZAR, DoRothEA confidence D]; Pcgf2 [ReMap, DoRothEA confidence D]

Target: Lamp5
Identifier: Q9D387
Protein name: Lysosome-associated membrane glycoprotein 5